# DNA replication - Methanothermococcus okinawensis
KEGG pathway mok03030
Organism: Methanothermococcus okinawensis (Prokaryotes > Archaea > Methanobacteriota > Methanothermococcus)
Projected from a reference pathway through KEGG orthologs, so not all of it need apply to this organism.
Class: Genetic Information Processing > Replication and repair

Genes:
- Metok_1179: UPF0095 protein [K02316; EC 2.7.7.101]
- Metok_1157: ribonuclease HII [K03470; EC 3.1.26.4]
- Metok_0566: DNA polymerase Pol2 [K02319; EC 2.7.7.7]
- Metok_0737: DNA-directed DNA polymerase [K02323; EC 2.7.7.7]
- Metok_0703: DNA polymerase II large subunit [K02322; EC 2.7.7.7]
- Metok_0291: MCM family protein [K10726; EC 5.6.2.3]
- Metok_0706: MCM family protein [K10726; EC 5.6.2.3]
- Metok_1515: MCM family protein [K10726; EC 5.6.2.3]
- Metok_1274: DNA primase small subunit [K02683; EC 2.7.7.102]
- Metok_0738: DNA primase, large subunit [K18882]
- Metok_0123: nucleic acid binding OB-fold tRNA/helicase-type [K07466]
- Metok_0416: DNA polymerase sliding clamp [K04802]
- Metok_0579: Replication factor C [K04801]
- Metok_1389: Replication factor C large subunit [K04800]
- Metok_1233: Flap structure-specific endonuclease [K04799; EC 3.1.-.-]
- Metok_1276: DNA ligase [K10747; EC 6.5.1.1, 6.5.1.6, 6.5.1.7]
